# Allograft rejection - Pteronotus mesoamericanus (Parnell's mustached bat)
KEGG pathway ppam05330
Organism: Pteronotus mesoamericanus (Parnell's mustached bat) (Eukaryotes > Animals > Mammals > Chiroptera)
Derived from the reference map by orthology, which does not show that the pathway is active here.
Class: Human Diseases > Immune disease

Allograft rejection is the consequence of the recipient's alloimmune response to nonself antigens expressed by donor tissues. After transplantation of organ allografts, there are two pathways of antigen presentation. In the direct pathway, recipient T cells react to intact allogeneic MHC molecules expressed on the surface of donor cells. This pathway would activate host CD4 or CD8 T cells. In contrast, donor MHC molecules (and all other proteins) shed from the graft can be taken up by host APCs and presented to recipient T cells in the context of self-MHC molecules - the indirect pathway. Such presentation activates predominantly CD4 T cells. A direct cytotoxic T-cell attack on graft cells can be made only by T cells that recognize the graft MHC molecules directly. Nontheless, T cells with indirect allospecificity can contribute to graft rejection by activating macrophages, which cause tissue injury and fibrosis, and are also likely to be important in the development of an alloantibody response to graft.

Interactions and regulation (reference wiring, genes placed by orthology):
  129066830 [MHC1] group (129066830 [MHC1], 129067302 [MHC1], 129067380 [MHC1], 129067407 [MHC1], 129067534 [MHC1], 129073400 [MHC1], 129082578 [MHC1], 129082579 [MHC1], 129082581 [MHC1], 129082582 [MHC1], 129082583 [MHC1], 129082586 [MHC1], 129082587 [MHC1], 129082589 [MHC1], 129082590 [MHC1], 129082591 [MHC1], 129082592 [MHC1], 129082596 [MHC1], 129082597 [MHC1], 129082598 [MHC1]) activates 129071919 [TRAV]/129071926 [TRAV].
  CD80/CD86 activates CD28.
  FASLG activates FAS.
  129066985 [MHC2] group (129066985 [MHC2], 129066987 [MHC2], 129066989 [MHC2], 129067350 [MHC2], 129067351 [MHC2], 129067352 [MHC2], 129073401 [MHC2]) activates 129071919 [TRAV]/129071926 [TRAV].
  CD40LG activates CD40.
  129064951 [IGH] binds 129067302 [MHC1] group (129066830 [MHC1], 129067302 [MHC1], 129067380 [MHC1], 129067407 [MHC1], 129067534 [MHC1], 129073400 [MHC1], 129082578 [MHC1], 129082579 [MHC1], 129082581 [MHC1], 129082582 [MHC1], 129082583 [MHC1], 129082586 [MHC1], 129082587 [MHC1], 129082589 [MHC1], 129082590 [MHC1], 129082591 [MHC1], 129082592 [MHC1], 129082596 [MHC1], 129082597 [MHC1], 129082598 [MHC1], 129066985 [MHC2], 129066987 [MHC2], 129066989 [MHC2], 129067350 [MHC2], 129067351 [MHC2], 129067352 [MHC2], 129073401 [MHC2]).

Genes:
  129074073: LOW QUALITY PROTEIN: granzyme H-like [K01353; EC 3.4.21.79]
  129074074: granzyme B-like [K01353; EC 3.4.21.79]
  TNF (129066972): tumor necrosis factor [K03156]
  CD40 (129070434): tumor necrosis factor receptor superfamily member 5 [K03160]
  CD40LG (129075429): CD40 ligand [K03161]
  FASLG (129081899): tumor necrosis factor ligand superfamily member 6 [K04389]
  FAS (129069755): tumor necrosis factor receptor superfamily member 6 [K04390]
  IFNG (129076046): interferon gamma [K04687]
  IL12A (129073129): LOW QUALITY PROTEIN: interleukin-12 subunit alpha [K05406]
  CD80 (129069636): T-lymphocyte activation antigen CD80 [K05412]
  CD86 (129071710): T-lymphocyte activation antigen CD86 [K05413]
  IL12B (129066360): interleukin-12 subunit beta [K05425]
  IL5 (129066443): interleukin-5 [K05428]
  IL2 (129061444): interleukin-2 [K05429]
  IL4 (129066327): interleukin-4 [K05430]
  IL10 (129062079): interleukin-10 [K05443]
  CD28 (129080604): T-cell-specific surface glycoprotein CD28 [K06470]
  129066830: patr class I histocompatibility antigen, A-126 alpha chain-like [K06751]
  129067302: patr class I histocompatibility antigen, A-126 alpha chain-like [K06751]
  129067380: LOW QUALITY PROTEIN: popy Class I histocompatibility antigen, A-1 alpha chain-like [K06751]
  129067407: patr class I histocompatibility antigen, A-126 alpha chain-like [K06751]
  129067534: saoe class I histocompatibility antigen, A alpha chain-like [K06751]
  129073400: patr class I histocompatibility antigen, A-108 alpha chain-like [K06751]
  129082578: class I histocompatibility antigen, Gogo-B*0201 alpha chain-like [K06751]
  129082579: class I histocompatibility antigen, Gogo-B*0201 alpha chain-like [K06751]
  129082581: class I histocompatibility antigen, Gogo-C*0202 alpha chain-like [K06751]
  129082582: HLA class I histocompatibility antigen, alpha chain F-like [K06751]
  129082583: patr class I histocompatibility antigen, A-126 alpha chain-like isoform X1 [K06751]
  129082586: patr class I histocompatibility antigen, A-126 alpha chain-like [K06751]
  129082587: HLA class I histocompatibility antigen, alpha chain G-like [K06751]
  129082589: class I histocompatibility antigen, Gogo-C*0202 alpha chain-like [K06751]
  129082590: class I histocompatibility antigen, Gogo-C*0202 alpha chain-like [K06751]
  129082591: patr class I histocompatibility antigen, A-126 alpha chain-like [K06751]
  129082592: HLA class I histocompatibility antigen, B alpha chain-like [K06751]
  129082596: patr class I histocompatibility antigen, A-126 alpha chain-like [K06751]
  129082597: class I histocompatibility antigen, Gogo-C*0202 alpha chain-like [K06751]
  129082598: patr class I histocompatibility antigen, A-2 alpha chain-like isoform X1 [K06751]
  129066985: LOW QUALITY PROTEIN: HLA class II histocompatibility antigen, DQ beta 1 chain-like [K06752]
  129066987: HLA class II histocompatibility antigen, DM beta chain isoform X1 [K06752]
  129066989: HLA class II histocompatibility antigen, DM alpha chain [K06752]
  129067350: HLA class II histocompatibility antigen, DR alpha chain [K06752]
  129067351: DLA class II histocompatibility antigen, DR-1 beta chain [K06752]
  129067352: SLA class II histocompatibility antigen, DQ haplotype D alpha chain-like [K06752]
  129073401: LOW QUALITY PROTEIN: HLA class II histocompatibility antigen, DP beta 1 chain-like [K06752]
  129064951: immunoglobulin heavy chain [K06856]
  PRF1 (129069774): perforin-1 [K07818]
  129071919: T cell receptor alpha chain V region [K10784]
  129071926: T cell receptor alpha chain V region [K10784]
